Pyruvate fermentation to lactate in Faecalitalea cylindroides

Class: Fermentation. Proteins placed by automatic annotation (unreviewed entries).

Sub-pathway: (S)-lactate from pyruvate
Step 1 of 1: L-lactate dehydrogenase (EC 1.1.1.27). Genes: ldh (B5F14_09675, A0A1Y4LIA7), ldh (B5F14_03095, A0A1Y4M3R1)
  (S)-lactate + NAD(+) = pyruvate + NADH + H(+) [RHEA:23444]
